ecModel_batch (Yeast-Species-GEMs, ec_Lachancea_fermentati_GEM): Vitamin B6 metabolism
Organism: Lachancea fermentati
9 reactions and 4 genes.

1. 4-hydroxy-L-threonine synthase, EC 4.2.3.1
   4-(phosphonooxy)-L-threonine + H2O -> 4-hydroxy-L-threonine + phosphate  (cytoplasm)
   Genes: THR4 [A0A1G4M9G0_LACFM]

2. pyridoxamine 5'-phosphate oxidase, EC 1.4.3.5
   H2O + oxygen + pyridoxamine 5'-phosphate -> ammonium + hydrogen peroxide + pyridoxal 5'-phosphate  (cytoplasm)
   Genes: PDX3 [A0A1G4MCV3_LACFM]

3. pyridoxine 5'-phosphate oxidase (reversible), EC 1.4.3.5
   hydrogen peroxide + pyridoxal 5'-phosphate -> oxygen + pyridoxine 5'-phosphate  (cytoplasm)
   Genes: PDX3 [A0A1G4MCV3_LACFM]

4. pyridoxine 5'-phosphate oxidase, EC 1.4.3.5
   oxygen + pyridoxine 5'-phosphate -> hydrogen peroxide + pyridoxal 5'-phosphate  (cytoplasm)
   Genes: PDX3 [A0A1G4MCV3_LACFM]

5. pyridoxine oxidase, EC 1.4.3.5
   oxygen + pyridoxine -> hydrogen peroxide + pyridoxal  (cytoplasm)
   Genes: PDX3 [A0A1G4MCV3_LACFM]

6. pyridoxal oxidase, EC 1.4.3.5
   ammonium + 2 H2O + 0.5 oxygen + pyridoxal -> 2 hydrogen peroxide + pyridoxamine  (cytoplasm)
   Genes: PDX3 [A0A1G4MCV3_LACFM]

7. threonine synthase, EC 4.2.3.1
   H2O + O-phospho-L-homoserine -> L-threonine + phosphate  (cytoplasm)
   Genes: THR4 [A0A1G4M9G0_LACFM]

8. pyridoxine kinase, EC 2.7.1.35
   ATP + pyridoxine -> ADP + H+ + pyridoxine 5'-phosphate  (cytoplasm)
   Genes: BUD16 [A0A1G4MG09_LACFM]

9. phosphoserine transaminase (No1)
   3-phospho-hydroxypyruvate + L-glutamate + 0.00011156 prot_A0A1G4MA57 -> 2-oxoglutarate + 3-phospho-serine  (cytoplasm)
   Genes: SER1 [A0A1G4MA57_LACFM]

Genes: THR4, PDX3, BUD16, SER1